Histidine metabolism in Paracoccus sanguinis DSM 29303
Subsystem of EMBL GEMs Paracoccus sanguinis DSM 29303, a genome-scale metabolic model of Paracoccus sanguinis DSM 29303. It holds 16 reactions and 14 genes.
The model file names no subsystems; reactions are grouped by the subsystem or pathway that their identifiers have in BiGG, VMH, KEGG or MetaCyc, so a group may be only a fragment of its pathway.

- ATP + Alpha-D-Ribose 5-phosphate ⇌ AMP + H+ + 5-Phospho-alpha-D-ribose 1-diphosphate in the cytosol. Phosphoribosylpyrophosphate synthetase (EC 2.7.6.1), encoded by WP_036701343.1.
- ATP + 5-Phospho-alpha-D-ribose 1-diphosphate → Diphosphate + 1-(5-Phosphoribosyl)-ATP in the cytosol. ATP phosphoribosyltransferase (EC 2.4.2.17), encoded by WP_036736571.1.
- H2O + 1-(5-Phosphoribosyl)-ATP → H+ + Diphosphate + 1-(5-Phosphoribosyl)-AMP in the cytosol. Phosphoribosyl-ATP pyrophosphatase (EC 3.6.1.31), encoded by WP_036736252.1.
- H2O + 1-(5-Phosphoribosyl)-AMP → 1-(5-Phosphoribosyl)-5-[(5-phosphoribosylamino)methylideneamino]imidazole-4-carboxamide in the cytosol. Phosphoribosyl-AMP cyclohydrolase (EC 3.5.4.19), encoded by WP_036733893.1 or WP_036736252.1.
- 1-(5-Phosphoribosyl)-5-[(5-phosphoribosylamino)methylideneamino]imidazole-4-carboxamide ⇌ 5-[(5-phospho-1-deoxyribulos-1-ylamino)methylideneamino]-1-(5-phosphoribosyl)imidazole-4-carboxamide in the cytosol. 1-(5-phosphoribosyl)-5-[(5-phosphoribosylamino)methylideneamino)imidazole-4-carboxamide isomerase (EC 5.3.1.16), encoded by WP_036734563.1.
- L-Glutamine + 5-[(5-phospho-1-deoxyribulos-1-ylamino)methylideneamino]-1-(5-phosphoribosyl)imidazole-4-carboxamide → 5-Amino-1-(5-Phospho-D-ribosyl)imidazole-4-carboxamide + D-erythro-1-(Imidazol-4-yl)glycerol 3-phosphate + L-Glutamate + H+ in the cytosol. Imidazole-glycerol-3-phosphate synthase (EC 4.1.3.-), encoded by WP_036711327.1 or WP_036735243.1 or (WP_036711327.1 and WP_036735243.1).
- D-erythro-1-(Imidazol-4-yl)glycerol 3-phosphate → H2O + 3-(Imidazol-4-yl)-2-oxopropyl phosphate in the cytosol. Imidazoleglycerol-phosphate dehydratase (EC 4.2.1.19), encoded by WP_036735241.1.
- L-Glutamate + 3-(Imidazol-4-yl)-2-oxopropyl phosphate → 2-Oxoglutarate + L-Histidinol phosphate in the cytosol. Histidinol-phosphate transaminase (EC 2.6.1.9), encoded by WP_052176135.1.
- H2O + L-Histidinol phosphate → L-Histidinol + Phosphate in the cytosol. Histidinol-phosphatase (EC 3.1.3.15), no gene assigned.
- H2O + L-Histidinol + 2 NAD+ → 3 H+ + L-Histidine + 2 NADH in the cytosol. Histidinol dehydrogenase (EC 1.1.1.23), encoded by WP_036735246.1.
- L-Histidine → Ammonium + Urocanate in the cytosol. Histidase r (EC 4.3.1.3), encoded by WP_052176136.1.
- H2O + Urocanate → 4-Imidazolone-5-propanoate in the cytosol. Urocanase (EC 4.2.1.49), encoded by WP_036730913.1.
- H2O + 4-Imidazolone-5-propanoate → H+ + N-Formimidoyl-L-glutamate in the cytosol. Imidazolonepropionase (EC 3.5.2.7), encoded by WP_036730907.1.
- H+ + H2O + N-Formimidoyl-L-glutamate → L-Glutamate + Formamide in the cytosol. Formimidoylglutamase (EC 3.5.3.8), no gene assigned.
- 2 H+ + H2O + N-Formimidoyl-L-glutamate → Ammonia + N-Formyl-L-glutamate in the cytosol. FORGLUIH (EC 3.5.3.13), encoded by WP_074825984.1.
- H2O + N-Formyl-L-glutamate → Formate + L-Glutamate + 2 H+ in the cytosol. N-Formyl-L-glutamate amidohydrolase (EC 3.5.1.68), no gene assigned.

Genes: WP_036736571.1, WP_074825984.1, WP_052176136.1, WP_036735246.1, WP_052176135.1, WP_036711327.1, WP_036735243.1, WP_036735241.1, WP_036730907.1, WP_036733893.1, WP_036736252.1, WP_036734563.1, WP_036701343.1, WP_036730913.1